Organism: Cenchrus purpureus
Source: MapMan bin assignment (PLAZA 5.0)

Genes assigned to this bin (4):
GWHGAORA018541, GWHGAORA020725, GWHGAORA052089, GWHGAORA063627

MapMan bin: RNA processing > RNA surveillance > exosome complex > associated co-factor activities > SUPERKILLER (SKI) regulation complex > associated EXO9 interaction GTPase (SKI7)
Identifier: 16.4.1.2.6.4
Parent bin: RNA processing > RNA surveillance > exosome complex > associated co-factor activities > SUPERKILLER (SKI) regulation complex
